L-arabinose degradation via L-arabinitol in Aspergillus thermomutatus

Class: Carbohydrate degradation. Proteins placed by automatic annotation (unreviewed entries).

Sub-pathway: D-xylulose 5-phosphate from L-arabinose (fungal route)
Step 4 of 5: D-xylulose reductase (EC 1.1.1.9). Genes: CDV56_108491 (A0A397H8F4), CDV56_106484 (A0A397HDZ1), CDV56_108907 (A0A397HJZ0)
  xylitol + NAD(+) = D-xylulose + NADH + H(+) [RHEA:20433]

Not placed at a step:
Other members. Genes: CDV56_101811 (A0A397G9X6), CDV56_108416 (A0A397HPC5)
